# Phenylalanine, tyrosine and tryptophan biosynthesis - Halothiobacillus diazotrophicus
KEGG pathway haz00400
Organism: Halothiobacillus diazotrophicus (Prokaryotes > Bacteria > other Gammaproteobacteria > Halothiobacillus)
Derived from the reference map by orthology, which does not show that the pathway is active here.
Class: Metabolism > Amino acid metabolism

## Shikimate pathway, phosphoenolpyruvate + erythrose-4P => chorismate (module M00022, complete in this genome)
1) Phosphoenolpyruvate + D-Erythrose 4-phosphate => 2-Dehydro-3-deoxy-D-arabino-heptonate 7-phosphate. Phosphoenolpyruvate + D-Erythrose 4-phosphate + H2O <=> 2-Dehydro-3-deoxy-D-arabino-heptonate 7-phosphate + Orthophosphate (R01826, EC 2.5.1.54). Catalysed by 3-deoxy-7-phosphoheptulonate synthase: A9404_03430.
2) 2-Dehydro-3-deoxy-D-arabino-heptonate 7-phosphate => 3-Dehydroquinate. 2-Dehydro-3-deoxy-D-arabino-heptonate 7-phosphate <=> 3-Dehydroquinate + Orthophosphate (R03083, EC 4.2.3.4). Catalysed by 3-dehydroquinate synthase: A9404_07550.
3) 3-Dehydroquinate <=> 3-Dehydroshikimate. 3-Dehydroquinate <=> 3-Dehydroshikimate + H2O (R03084, EC 4.2.1.10). Catalysed by 3-dehydroquinate dehydratase II: A9404_04930.
4) 3-Dehydroshikimate <=> Shikimate. Shikimate + NADP+ <=> 3-Dehydroshikimate + NADPH + H+ (R02413, EC 1.1.1.25). Catalysed by shikimate dehydrogenase: A9404_03760.
5) Shikimate => Shikimate 3-phosphate. ATP + Shikimate <=> ADP + Shikimate 3-phosphate (R02412, EC 2.7.1.71). Catalysed by shikimate kinase: aroK (A9404_06785); shikimate kinase / 3-dehydroquinate synthase: A9404_07550.
6) Shikimate 3-phosphate <=> 5-O-(1-Carboxyvinyl)-3-phosphoshikimate. Phosphoenolpyruvate + Shikimate 3-phosphate <=> Orthophosphate + 5-O-(1-Carboxyvinyl)-3-phosphoshikimate (R03460, EC 2.5.1.19). Catalysed by 3-phosphoshikimate 1-carboxyvinyltransferase: A9404_04645.
7) 5-O-(1-Carboxyvinyl)-3-phosphoshikimate => Chorismate. 5-O-(1-Carboxyvinyl)-3-phosphoshikimate <=> Chorismate + Orthophosphate (R01714, EC 4.2.3.5). Catalysed by chorismate synthase: A9404_12560.

## Tryptophan biosynthesis, chorismate => tryptophan (module M00023, complete in this genome)
1) Chorismate => Anthranilate. Chorismate + Ammonia <=> Anthranilate + Pyruvate + H2O (R00985, EC 4.1.3.27). Catalysed by anthranilate synthase component I: A9404_09980; anthranilate synthase component II: A9404_09760. Alternatively: Chorismate + L-Glutamine <=> Anthranilate + Pyruvate + L-Glutamate (R00986, EC 4.1.3.27). Catalysed by anthranilate synthase component I: A9404_09980; anthranilate synthase component II: A9404_09760.
2) Anthranilate <=> N-(5-Phospho-D-ribosyl)anthranilate. N-(5-Phospho-D-ribosyl)anthranilate + Diphosphate <=> Anthranilate + 5-Phospho-alpha-D-ribose 1-diphosphate (R01073, EC 2.4.2.18). Catalysed by anthranilate phosphoribosyltransferase: A9404_10830.
3) N-(5-Phospho-D-ribosyl)anthranilate <=> 1-(2-Carboxyphenylamino)-1-deoxy-D-ribulose 5-phosphate (R03509, EC 5.3.1.24). Catalysed by phosphoribosylanthranilate isomerase: A9404_03045.
4) 1-(2-Carboxyphenylamino)-1-deoxy-D-ribulose 5-phosphate <=> Indoleglycerol phosphate. 1-(2-Carboxyphenylamino)-1-deoxy-D-ribulose 5-phosphate <=> Indoleglycerol phosphate + CO2 + H2O (R03508, EC 4.1.1.48). Catalysed by indole-3-glycerol phosphate synthase: trpC (A9404_10835).
5) Indoleglycerol phosphate <=> L-Tryptophan. L-Serine + Indoleglycerol phosphate <=> L-Tryptophan + D-Glyceraldehyde 3-phosphate + H2O (R02722, EC 4.2.1.20). Catalysed by tryptophan synthase alpha chain: A9404_03035; tryptophan synthase beta chain: A9404_03040.

## Tyrosine biosynthesis, chorismate => HPP => tyrosine (module M00025, partly present)
1) Chorismate <=> Prephenate (R01715, EC 5.4.99.5). Catalysed by chorismate mutase / prephenate dehydratase: A9404_04660.
2) Prephenate <=> 3-(4-Hydroxyphenyl)pyruvate. Prephenate + NAD+ <=> 3-(4-Hydroxyphenyl)pyruvate + CO2 + NADH + H+ (R01728, EC 1.3.1.12). Catalysed by prephenate dehydrogenase: A9404_04650.
3) 3-(4-Hydroxyphenyl)pyruvate <=> L-Tyrosine. L-Tyrosine + 2-Oxoglutarate <=> 3-(4-Hydroxyphenyl)pyruvate + L-Glutamate (R00734, EC 2.6.1.1, 2.6.1.9). Catalysed by aspartate aminotransferase: A9404_10715; histidinol-phosphate aminotransferase: A9404_01200, A9404_04655.

## Further reactions
- Prephenate => Phenylpyruvate. Prephenate <=> Phenylpyruvate + H2O + CO2 (R01373, EC 4.2.1.51). Catalysed by chorismate mutase / prephenate dehydratase: A9404_04660.
- Phenylpyruvate <=> L-Phenylalanine. L-Phenylalanine + 2-Oxoglutarate <=> Phenylpyruvate + L-Glutamate (R00694, EC 2.6.1.1, 2.6.1.9). Catalysed by aspartate aminotransferase: A9404_10715; histidinol-phosphate aminotransferase: A9404_01200, A9404_04655.
- L-Arogenate => L-Phenylalanine. L-Arogenate <=> L-Phenylalanine + H2O + CO2 (R00691, EC 4.2.1.51). Catalysed by chorismate mutase / prephenate dehydratase: A9404_04660.
- Chorismate => 3-Hydroxybenzoate. Chorismate <=> 3-Hydroxybenzoate + Pyruvate (R10597, EC 4.1.3.45). Catalysed by chorismate lyase / 3-hydroxybenzoate synthase: A9404_02390.
- Indoleglycerol phosphate <=> Indole. Indoleglycerol phosphate <=> Indole + D-Glyceraldehyde 3-phosphate (R02340, EC 4.2.1.20). Catalysed by tryptophan synthase alpha chain: A9404_03035; tryptophan synthase beta chain: A9404_03040.
- Indole => L-Tryptophan. L-Serine + Indole <=> L-Tryptophan + H2O (R00674, EC 4.2.1.20). Catalysed by tryptophan synthase alpha chain: A9404_03035; tryptophan synthase beta chain: A9404_03040.

## Modules complete in this genome
- Shikimate pathway, phosphoenolpyruvate + erythrose-4P => chorismate (M00022)
- Tryptophan biosynthesis, chorismate => tryptophan (M00023)
